Riboflavin metabolism - Thioclava electrotropha
KEGG pathway tec00740
Organism: Thioclava electrotropha (Prokaryotes > Bacteria > Alphaproteobacteria > Thioclava)
The steps and any description are KEGG's general ones. This genome's genes are matched to them by orthology.
Class: Metabolism > Metabolism of cofactors and vitamins

Riboflavin biosynthesis, plants and bacteria, GTP => riboflavin/FMN/FAD (module M00125, partly present):
(1) GTP => 2,5-Diamino-6-(5-phospho-D-ribosylamino)pyrimidin-4(3H)-one. GTP + 4 H2O <=> Formate + 2,5-Diamino-6-(5-phospho-D-ribosylamino)pyrimidin-4(3H)-one + 2 Orthophosphate (R00425, EC 3.5.4.25). Catalysed by GTP cyclohydrolase II: ribA (AKL02_019070); 3,4-dihydroxy 2-butanone 4-phosphate synthase / GTP cyclohydrolase II: ribB (AKL02_015245).
(2) 2,5-Diamino-6-(5-phospho-D-ribosylamino)pyrimidin-4(3H)-one => 5-Amino-6-(5'-phosphoribosylamino)uracil. 2,5-Diamino-6-(5-phospho-D-ribosylamino)pyrimidin-4(3H)-one + H2O <=> 5-Amino-6-(5'-phosphoribosylamino)uracil + Ammonia (R03459, EC 3.5.4.26). Catalysed by diaminohydroxyphosphoribosylaminopyrimidine deaminase / 5-amino-6-(5-phosphoribosylamino)uracil reductase: ribD (AKL02_015270).
(3) 5-Amino-6-(5'-phosphoribosylamino)uracil => 5-Amino-6-(5'-phospho-D-ribitylamino)uracil. 5-Amino-6-(5'-phospho-D-ribitylamino)uracil + NADP+ <=> 5-Amino-6-(5'-phosphoribosylamino)uracil + NADPH + H+ (R03458, EC 1.1.1.193). Catalysed by diaminohydroxyphosphoribosylaminopyrimidine deaminase / 5-amino-6-(5-phosphoribosylamino)uracil reductase: ribD.
(4) 5-Amino-6-(5'-phospho-D-ribitylamino)uracil => 5-Amino-6-(1-D-ribitylamino)uracil. Reaction R07280. No gene is listed for this step.
(5) New starting compound: D-Ribulose 5-phosphate => L-3,4-Dihydroxybutan-2-one 4-phosphate. D-Ribulose 5-phosphate <=> L-3,4-Dihydroxybutan-2-one 4-phosphate + Formate (R07281, EC 4.1.99.12). Catalysed by 3,4-dihydroxy 2-butanone 4-phosphate synthase / GTP cyclohydrolase II: ribB.
(6) 5-Amino-6-(1-D-ribitylamino)uracil + L-3,4-Dihydroxybutan-2-one 4-phosphate => 6,7-Dimethyl-8-(D-ribityl)lumazine. 5-Amino-6-(1-D-ribitylamino)uracil + L-3,4-Dihydroxybutan-2-one 4-phosphate <=> 6,7-Dimethyl-8-(D-ribityl)lumazine + 2 H2O + Orthophosphate (R04457, EC 2.5.1.78). Catalysed by 6,7-dimethyl-8-ribityllumazine synthase: AKL02_007635, AKL02_015240.
(7) 6,7-Dimethyl-8-(D-ribityl)lumazine => Riboflavin. 2 6,7-Dimethyl-8-(D-ribityl)lumazine <=> Riboflavin + 5-Amino-6-(1-D-ribitylamino)uracil (R00066, EC 2.5.1.9). Catalysed by riboflavin synthase: AKL02_015250.
(8) Riboflavin => FMN. ATP + Riboflavin <=> ADP + FMN (R00549, EC 2.7.1.26). Catalysed by riboflavin kinase / FMN adenylyltransferase: AKL02_007515, AKL02_008310.
(9) FMN => FAD. ATP + FMN <=> Diphosphate + FAD (R00161, EC 2.7.7.2). Catalysed by riboflavin kinase / FMN adenylyltransferase: AKL02_007515, AKL02_008310.

Further reactions:
- Dimethylallyl diphosphate => Dimethylallyl phosphate. Dimethylallyl diphosphate + H2O <=> Dimethylallyl phosphate + Orthophosphate (R12896, EC 3.6.1.-). Catalysed by ADP-ribose diphosphatase: AKL02_009655.
- Prenol => Dimethylallyl phosphate. Prenol + ATP <=> Dimethylallyl phosphate + ADP (R12897, EC 2.7.1.-). Catalysed by hydroxyethylthiazole kinase: thiM (AKL02_008695).
